# Coenzyme metabolism > prenylquinone biosynthesis > accessory protein activities > accessory protein (COQ4)

Organism: Chenopodium quinoa
Source: MapMan bin assignment (PLAZA 5.0)

Genes assigned to this bin (3):
- LOC110686104 (ubiquinone biosynthesis protein COQ4 homolog, mitochondrial-like)
- AUR62019674
- AUR62003087

Identifier: 7.8.5.1
Parent bin: Coenzyme metabolism > prenylquinone biosynthesis > accessory protein activities
